Organism: Conservatibacter flavescens. Proteins placed by automatic annotation (unreviewed entries).

Member: galactokinase (EC 2.7.1.6). Genes: galK (CVP05_10790, A0A2M8S025)
  alpha-D-galactose + ATP = alpha-D-galactose 1-phosphate + ADP + H(+) [RHEA:13553]
Member: UDP-glucose--hexose-1-phosphate uridylyltransferase (EC 2.7.7.12). Genes: CVP05_10795 (A0A2M8S022)
  alpha-D-galactose 1-phosphate + UDP-alpha-D-glucose = alpha-D-glucose 1-phosphate + UDP-alpha-D-galactose [RHEA:13989]
Member: UDP-glucose 4-epimerase (EC 5.1.3.2). Genes: galE (CVP05_10940, A0A2M8S062)
  UDP-alpha-D-glucose = UDP-alpha-D-galactose [RHEA:22168]

Pathway: galactose metabolism (carbohydrate metabolism) in Conservatibacter flavescens.
